Organism: Inconstantimicrobium porci. Proteins placed by automatic annotation (unreviewed entries).

Sub-pathway: phosphatidylglycerol from CDP-diacylglycerol
Step 1 of 2: CDP-diacylglycerol--glycerol-3-phosphate 1-phosphatidyltransferase (EC 2.7.8.5). Genes: pgsA (FYJ33_01760, A0A7X2MW56)
  a CDP-1,2-diacyl-sn-glycerol + sn-glycerol 3-phosphate = a 1,2-diacyl-sn-glycero-3-phospho-(1'-sn-glycero-3'-phosphate) + CMP + H(+) [RHEA:12593]

Pathway: phosphatidylglycerol biosynthesis (phospholipid metabolism) in Inconstantimicrobium porci.
